Peptidoglycan recycling in Tianweitania populi

Class: Cell wall biogenesis. Proteins placed by automatic annotation (unreviewed entries).

Member: anhydro-N-acetylmuramic acid kinase (EC 2.7.1.170). Genes: anmK (GCM10016234_08110, A0A8J3DP27)
  1,6-anhydro-N-acetyl-beta-muramate + ATP + H2O = N-acetyl-D-muramate 6-phosphate + ADP + H(+) [RHEA:24952]
